A KEGG organism pathway
Organism: Limosilactobacillus frumenti (Prokaryotes > Bacteria > Bacilli > Limosilactobacillus)
The steps and any description are KEGG's general ones. This genome's genes are matched to them by orthology.

[Reaction sequence 1]
(1) Pyruvate + Thiamin diphosphate => 2-(alpha-Hydroxyethyl)thiamine diphosphate. Pyruvate + Thiamin diphosphate <=> 2-(alpha-Hydroxyethyl)thiamine diphosphate + CO2 (R00014, EC 1.2.4.1). Catalysed by pyruvate dehydrogenase E1 component subunit alpha: pdhA (LF145_03305); pyruvate dehydrogenase E1 component subunit beta: LF145_03310.
(2) 2-(alpha-Hydroxyethyl)thiamine diphosphate + Enzyme N6-(lipoyl)lysine <=> [Dihydrolipoyllysine-residue acetyltransferase] S-acetyldihydrolipoyllysine + Thiamin diphosphate (R03270, EC 1.2.4.1). Catalysed by pyruvate dehydrogenase E1 component subunit alpha: pdhA; pyruvate dehydrogenase E1 component subunit beta: LF145_03310.
(3) [Dihydrolipoyllysine-residue acetyltransferase] S-acetyldihydrolipoyllysine <=> Acetyl-CoA + Enzyme N6-(dihydrolipoyl)lysine. Acetyl-CoA + Enzyme N6-(dihydrolipoyl)lysine <=> CoA + [Dihydrolipoyllysine-residue acetyltransferase] S-acetyldihydrolipoyllysine (R02569, EC 2.3.1.12). Catalysed by pyruvate dehydrogenase E2 component (dihydrolipoyllysine-residue acetyltransferase): LF145_03315.
* Alternative to steps 1-3: Pyruvate => Acetyl-CoA. Pyruvate + CoA + NAD+ <=> Acetyl-CoA + CO2 + NADH + H+ (R00209, EC 1.2.1.104). Catalysed by pyruvate dehydrogenase E1 component subunit alpha: pdhA; pyruvate dehydrogenase E1 component subunit beta: LF145_03310; dihydrolipoyl dehydrogenase: lpdA (LF145_03320); pyruvate dehydrogenase E2 component (dihydrolipoyllysine-residue acetyltransferase): LF145_03315.
(4) Enzyme N6-(dihydrolipoyl)lysine <=> Enzyme N6-(lipoyl)lysine. Enzyme N6-(dihydrolipoyl)lysine + NAD+ <=> Enzyme N6-(lipoyl)lysine + NADH + H+ (R07618, EC 1.8.1.4). Catalysed by dihydrolipoyl dehydrogenase: lpdA.

[Reaction sequence 2]
(1) Acetyl-CoA <=> Acetyl phosphate. Acetyl-CoA + Orthophosphate <=> CoA + Acetyl phosphate (R00230, EC 2.3.1.8). Catalysed by phosphate acetyltransferase: pta (LF145_02060).
(2) Acetyl phosphate <=> Acetate. ATP + Acetate <=> ADP + Acetyl phosphate (R00315, EC 2.7.2.1). Catalysed by acetate kinase: LF145_02920.

[Further reactions]
* Phosphoenolpyruvate => Pyruvate. ATP + Pyruvate <=> ADP + Phosphoenolpyruvate (R00200, EC 2.7.1.40). Catalysed by pyruvate kinase: pyk (LF145_03820).
* Acetyl phosphate => Acetate. Acetyl phosphate + H2O <=> Acetate + Orthophosphate (R00317, EC 3.6.1.7). Catalysed by acylphosphatase: LF145_05555.
* Acetyl-CoA => Acetoacetyl-CoA. 2 Acetyl-CoA <=> CoA + Acetoacetyl-CoA (R00238, EC 2.3.1.9). Catalysed by acetyl-CoA C-acetyltransferase: LF145_08515.
* Acetyl-CoA => Malonyl-CoA. ATP + Acetyl-CoA + HCO3- <=> ADP + Orthophosphate + Malonyl-CoA (R00742, EC 6.4.1.2). Catalysed by acetyl-CoA carboxylase, biotin carboxylase subunit: accC (LF145_08385); acetyl-CoA carboxylase carboxyl transferase subunit alpha: LF145_08375; acetyl-CoA carboxylase carboxyl transferase subunit beta: LF145_08380; acetyl-CoA carboxylase biotin carboxyl carrier protein: LF145_08395.
* (R)-Lactate <=> Pyruvate. (R)-Lactate + NAD+ <=> Pyruvate + NADH + H+ (R00704, EC 1.1.1.28). Catalysed by D-lactate dehydrogenase: LF145_07595.
* Phosphoenolpyruvate => Pyruvate. Nucleoside triphosphate + Pyruvate <=> NDP + Phosphoenolpyruvate (R02320, EC 2.7.1.40). Catalysed by pyruvate kinase: pyk.
* (S)-Malate <=> Fumarate. (S)-Malate <=> Fumarate + H2O (R01082, EC 4.2.1.2). Catalysed by fumarate hydratase, class II: LF145_07330.
* (S)-Malate => (S)-Lactate. (S)-Malate <=> (S)-Lactate + CO2 (R11074, EC 4.1.1.101). Catalysed by malolactic enzyme: LF145_01580.
* (S)-Lactate <=> Pyruvate. (S)-Lactate + NAD+ <=> Pyruvate + NADH + H+ (R00703, EC 1.1.1.27). Catalysed by L-lactate dehydrogenase: LF145_03665, LF145_04705, LF145_05765, LF145_06495.
* Acetaldehyde <=> Acetyl-CoA. Acetaldehyde + CoA + NAD+ <=> Acetyl-CoA + NADH + H+ (R00228, EC 1.2.1.10). Catalysed by acetaldehyde dehydrogenase / alcohol dehydrogenase: adhE (LF145_01730).
* Ethanol <=> Acetaldehyde. Ethanol + NAD+ <=> Acetaldehyde + NADH + H+ (R00754, EC 1.1.1.1). Catalysed by acetaldehyde dehydrogenase / alcohol dehydrogenase: adhE; alcohol dehydrogenase, propanol-preferring: adhP (LF145_04865), adhP (LF145_07130), LF145_07340.
* (R)-S-Lactoylglutathione <=> Methylglyoxal. (R)-S-Lactoylglutathione <=> Glutathione + Methylglyoxal (R02530, EC 4.4.1.5). Catalysed by lactoylglutathione lyase: LF145_00940.

The pathway described above: Pyruvate metabolism - Limosilactobacillus frumenti
KEGG pathway lfn00620
Class: Metabolism > Carbohydrate metabolism

[Modules complete in this genome]
* Phosphate acetyltransferase-acetate kinase pathway, acetyl-CoA => acetate (M00579)
* Pyruvate oxidation, pyruvate => acetyl-CoA (M00307)
